# Homologous recombination - Mycolicibacter hiberniae
KEGG pathway mhib03440
Organism: Mycolicibacter hiberniae (Prokaryotes > Bacteria > Actinomycetota > Mycolicibacter)
Derived from the reference map by orthology, which does not show that the pathway is active here.
Class: Genetic Information Processing > Replication and repair

Genes
* pnp (MHIB_19830): polyribonucleotide nucleotidyltransferase [K00962; EC 2.7.7.8]
* ruvC (MHIB_18230): crossover junction endodeoxyribonuclease RuvC [K01159; EC 3.1.21.10]
* MHIB_35770: replicative DNA helicase [K02314; EC 5.6.2.3]
* dnaG (MHIB_10240): DNA primase [K02316; EC 2.7.7.101]
* polA (MHIB_12350): DNA polymerase I [K02335; EC 2.7.7.7]
* dnaE1 (MHIB_16310): DNA-directed DNA polymerase [K02337; EC 2.7.7.7]
* dnaN (MHIB_36290): DNA polymerase III subunit beta [K02338; EC 2.7.7.7]
* MHIB_09550: hypothetical protein [K02340; EC 2.7.7.7]
* MHIB_31910: DNA polymerase [K02341; EC 2.7.7.7]
* MHIB_11560: hypothetical protein [K02342; EC 2.7.7.7]
* MHIB_37800: DNA polymerase III subunit epsilon [K02342; EC 2.7.7.7]
* ruvA (MHIB_18220): holliday junction DNA helicase RuvA [K03550]
* ruvB (MHIB_18210): Holliday junction ATP-dependent DNA helicase RuvB [K03551; EC 5.6.2.4]
* recA (MHIB_19310): recombination protein RecA [K03553]
* recX (MHIB_19300): regulatory protein [K03565]
* recD (MHIB_01570): RecBCD enzyme subunit RecD [K03581; EC 3.1.11.5]
* recB (MHIB_01580): RecBCD enzyme subunit RecB [K03582; EC 3.1.11.5]
* recC (MHIB_01590): RecBCD enzyme subunit RecC [K03583; EC 3.1.11.5]
* recO (MHIB_10130): DNA repair protein RecO (recombination protein O) [K03584]
* recF (MHIB_36300): DNA replication and repair protein RecF [K03629]
* recN (MHIB_13040): DNA repair protein RecN (Recombination protein N) [K03631]
* MHIB_30680: ATP-dependent DNA helicase RecQ [K03654; EC 5.6.2.4]
* recG (MHIB_21100): ATP-dependent DNA helicase RecG [K03655; EC 5.6.2.4]
* uvrD1 (MHIB_03910): ATP-dependent DNA helicase UvrD1 [K03657; EC 5.6.2.4]
* uvrD2 (MHIB_23350): ATP-dependent DNA helicase UvrD2 [K03657; EC 5.6.2.4]
* MHIB_23390: ATP-dependent DNA helicase [K03657; EC 5.6.2.4]
* priA_2 (MHIB_17490): putative primosomal protein N' [K04066; EC 5.6.2.4]
* recR (MHIB_37740): recombination protein RecR [K06187]
